Clusters of the STRING functional association network
Organism: Oryza meridionalis

Transcription factor, K-box: A0A0E0BYR7, A0A0E0CB88, A0A0E0CC17, A0A0E0CG30, A0A0E0CGD4, A0A0E0CMG2, A0A0E0CPV0, A0A0E0CR15, A0A0E0CRT6, A0A0E0CWE0, A0A0E0CX88, A0A0E0DEQ9, A0A0E0DER1, A0A0E0DHK9, A0A0E0DN62, A0A0E0DN63, A0A0E0DPF4, A0A0E0DRK4, A0A0E0DVM1, A0A0E0DXE2, A0A0E0DYW8, A0A0E0E0W6, A0A0E0E2A9, A0A0E0E551, A0A0E0E6A6, A0A0E0E8S5, A0A0E0ELT7, A0A0E0EPQ0, A0A0E0F0C9, A0A0E0FAI9, A0A0E0FCB9
Transcription factor, K-box: A0A0E0BYR7, A0A0E0CB88, A0A0E0CG30, A0A0E0CGD4, A0A0E0CPV0, A0A0E0CR15, A0A0E0CRT6, A0A0E0CWE0, A0A0E0CX88, A0A0E0DHK9, A0A0E0DN62, A0A0E0DN63, A0A0E0DPF4, A0A0E0DRK4, A0A0E0DVM1, A0A0E0DXE2, A0A0E0DYW8, A0A0E0E0W6, A0A0E0E2A9, A0A0E0E551, A0A0E0E6A6, A0A0E0E8S5, A0A0E0EPQ0, A0A0E0F0C9, A0A0E0FCB9
Transcription factor, K-box: A0A0E0BYR7, A0A0E0CB88, A0A0E0CG30, A0A0E0CGD4, A0A0E0CPV0, A0A0E0CR15, A0A0E0CRT6, A0A0E0CWE0, A0A0E0CX88, A0A0E0DHK9, A0A0E0DN63, A0A0E0DRK4, A0A0E0DVM1, A0A0E0DYW8, A0A0E0E0W6, A0A0E0E6A6, A0A0E0E8S5, A0A0E0F0C9, A0A0E0FCB9
Transcription factor, K-box: A0A0E0BYR7, A0A0E0CB88, A0A0E0CGD4, A0A0E0CPV0, A0A0E0CX88, A0A0E0DHK9, A0A0E0DN63, A0A0E0DRK4, A0A0E0DVM1, A0A0E0DYW8, A0A0E0E0W6, A0A0E0E6A6, A0A0E0E8S5, A0A0E0FCB9
K-box region: A0A0E0BYR7, A0A0E0CGD4, A0A0E0DN63, A0A0E0DVM1, A0A0E0E6A6, A0A0E0E8S5
Mixed, incl. Calponin homology (CH) domain, and Kinesin complex: A0A0E0BVV6, A0A0E0CCM1, A0A0E0DIQ6, A0A0E0E6V8, A0A0E0ETB1
Mixed, incl. Sulphate anion transporter, conserved site, and Pollen maturation: A0A0E0CWL3, A0A0E0E2A0, A0A0E0EFG5, A0A0E0EMP9, A0A0E0F8A8
Zinc finger, CCCH-type superfamily, and SUZ domain: A0A0E0C067, A0A0E0C070, A0A0E0C681, A0A0E0C6T6, A0A0E0C951, A0A0E0CH35, A0A0E0CH73, A0A0E0CZY1, A0A0E0DAZ5, A0A0E0DDE6, A0A0E0DRD4, A0A0E0DZ07, A0A0E0E416, A0A0E0F5M5, A0A0E0FBH8
RNA-binding protein ZFP36-like, and Zinc finger, CCCH-type superfamily: A0A0E0C067, A0A0E0C070, A0A0E0C681, A0A0E0C951, A0A0E0CH35, A0A0E0CH73, A0A0E0CZY1, A0A0E0DZ07, A0A0E0E416, A0A0E0F5M5
RNA-binding protein ZFP36-like, and AtC3H46-like, RNA recognition motif: A0A0E0C681, A0A0E0CH73, A0A0E0CZY1, A0A0E0DZ07, A0A0E0F5M5
Mixed, incl. LIM domain, and TMPIT-like protein: A0A0E0C4S4, A0A0E0CHK7, A0A0E0CP01, A0A0E0CYH5, A0A0E0DGK0, A0A0E0DHM8, A0A0E0DJR2, A0A0E0DWG9, A0A0E0EAV5, A0A0E0EZL9
LIM domain, and K Homology domain, type 1: A0A0E0CYH5, A0A0E0DGK0, A0A0E0DHM8, A0A0E0DJR2, A0A0E0EAV5
Mixed, incl. AN1-like Zinc finger, and Tubby, C-terminal: A0A0E0BYV5, A0A0E0C5Y3, A0A0E0C618, A0A0E0C725, A0A0E0C729, A0A0E0C7Z1, A0A0E0C864, A0A0E0CAR9, A0A0E0CGM5, A0A0E0CH94, A0A0E0CHV8, A0A0E0CK81, A0A0E0CLG4, A0A0E0CN18, A0A0E0CPP9, A0A0E0CQC0, A0A0E0CQL8, A0A0E0CTB0, A0A0E0CTY0, A0A0E0D834, A0A0E0D836, A0A0E0DE03, A0A0E0DJK3, A0A0E0DJM4, A0A0E0DKK5, A0A0E0DKY5, A0A0E0DLB3, A0A0E0DN91, A0A0E0DPL6, A0A0E0DRX4, A0A0E0DTK0, A0A0E0DTU8, A0A0E0DUH9, A0A0E0DYB0, A0A0E0E114, A0A0E0E6H4, A0A0E0E7X2, A0A0E0E8K6, A0A0E0EDB0, A0A0E0EDE2, A0A0E0EDP2, A0A0E0EFV3, A0A0E0EGS6, A0A0E0ELY0, A0A0E0EN80, A0A0E0ENM2, A0A0E0EQE8, A0A0E0ERT5, A0A0E0ET10, A0A0E0ETF4, A0A0E0F1T1, A0A0E0F1T8, A0A0E0F2T6, A0A0E0F2W6, A0A0E0F6H1, A0A0E0F905, A0A0E0F9P8, A0A0E0F9Q0, A0A0E0F9R5, A0A0E0FCH0
AN1-like Zinc finger, and Tubby, C-terminal: A0A0E0C5Y3, A0A0E0C618, A0A0E0C725, A0A0E0C729, A0A0E0C7Z1, A0A0E0C864, A0A0E0CAR9, A0A0E0CGM5, A0A0E0CH94, A0A0E0CHV8, A0A0E0CK81, A0A0E0CLG4, A0A0E0CN18, A0A0E0CPP9, A0A0E0CQC0, A0A0E0CTB0, A0A0E0CTY0, A0A0E0D834, A0A0E0D836, A0A0E0DE03, A0A0E0DJK3, A0A0E0DJM4, A0A0E0DKK5, A0A0E0DKY5, A0A0E0DPL6, A0A0E0DRX4, A0A0E0DTU8, A0A0E0DUH9, A0A0E0E114, A0A0E0E7X2, A0A0E0EDB0, A0A0E0EDE2, A0A0E0EDP2, A0A0E0EFV3, A0A0E0EGS6, A0A0E0ELY0, A0A0E0EN80, A0A0E0ERT5, A0A0E0ETF4, A0A0E0F2W6, A0A0E0F905, A0A0E0F9R5, A0A0E0FCH0
Mixed, incl. Regulation of leaf formation, and BTB And C-terminal Kelch: A0A0E0CBT9, A0A0E0CHT9, A0A0E0CIQ7, A0A0E0CRL9, A0A0E0DZ63, A0A0E0ETJ4
Tubby, C-terminal, and AN1-like Zinc finger: A0A0E0C5Y3, A0A0E0C618, A0A0E0C725, A0A0E0C729, A0A0E0C7Z1, A0A0E0CAR9, A0A0E0CGM5, A0A0E0CH94, A0A0E0CHV8, A0A0E0CK81, A0A0E0CLG4, A0A0E0CN18, A0A0E0CPP9, A0A0E0CQC0, A0A0E0CTB0, A0A0E0CTY0, A0A0E0DE03, A0A0E0DKK5, A0A0E0DKY5, A0A0E0DPL6, A0A0E0DRX4, A0A0E0DTU8, A0A0E0DUH9, A0A0E0E114, A0A0E0E7X2, A0A0E0EDB0, A0A0E0EDE2, A0A0E0EDP2, A0A0E0EFV3, A0A0E0EGS6, A0A0E0EN80, A0A0E0ERT5, A0A0E0ETF4, A0A0E0F2W6, A0A0E0F905, A0A0E0F9R5
Mixed, incl. Tubby, C-terminal, and Serine/threonine-protein kinase OSR1/WNK, CCT domain: A0A0E0C5Y3, A0A0E0C618, A0A0E0C7Z1, A0A0E0CAR9, A0A0E0CGM5, A0A0E0CHV8, A0A0E0CK81, A0A0E0CLG4, A0A0E0CN18, A0A0E0CPP9, A0A0E0CQC0, A0A0E0CTB0, A0A0E0CTY0, A0A0E0DE03, A0A0E0DKK5, A0A0E0DKY5, A0A0E0DPL6, A0A0E0DTU8, A0A0E0DUH9, A0A0E0EDE2, A0A0E0EDP2, A0A0E0EFV3, A0A0E0EGS6, A0A0E0F2W6, A0A0E0F905, A0A0E0F9R5
Mixed, incl. Tub family, and VASt domain: A0A0E0C618, A0A0E0CGM5, A0A0E0CHV8, A0A0E0CK81, A0A0E0CLG4, A0A0E0CN18, A0A0E0CQC0, A0A0E0CTY0, A0A0E0DE03, A0A0E0DKK5, A0A0E0DPL6, A0A0E0DUH9, A0A0E0EFV3, A0A0E0EGS6, A0A0E0F2W6, A0A0E0F9R5
Tub family, and VASt domain: A0A0E0C618, A0A0E0CGM5, A0A0E0CHV8, A0A0E0CK81, A0A0E0CN18, A0A0E0CQC0, A0A0E0DE03, A0A0E0DPL6, A0A0E0EFV3, A0A0E0EGS6, A0A0E0F2W6
Tub family, and VASt domain: A0A0E0C618, A0A0E0CGM5, A0A0E0CN18, A0A0E0CQC0, A0A0E0DE03, A0A0E0EFV3
Tubby, C-terminal, and Serine/threonine-protein kinase OSR1/WNK, CCT domain: A0A0E0C7Z1, A0A0E0CAR9, A0A0E0CPP9, A0A0E0CTB0, A0A0E0EDE2, A0A0E0EDP2
A20-like zinc finger, and Stress response to metal ion: A0A0E0C725, A0A0E0DRX4, A0A0E0EDB0, A0A0E0EN80, A0A0E0ETF4
Zinc finger, AN1-type, and LIM domain: A0A0E0C864, A0A0E0D834, A0A0E0D836, A0A0E0DJK3, A0A0E0DJM4, A0A0E0ELY0, A0A0E0FCH0
Mixed, incl. TraB/PryY-like, and Malate transmembrane transport: A0A0E0BYV5, A0A0E0CQL8, A0A0E0DLB3, A0A0E0DN91, A0A0E0DTK0, A0A0E0DYB0, A0A0E0E6H4, A0A0E0E8K6, A0A0E0ENM2, A0A0E0EQE8, A0A0E0ET10, A0A0E0F1T1, A0A0E0F1T8, A0A0E0F2T6, A0A0E0F6H1, A0A0E0F9P8, A0A0E0F9Q0
Mixed, incl. Malate transmembrane transport, and TraB/PryY-like: A0A0E0BYV5, A0A0E0DLB3, A0A0E0DN91, A0A0E0E8K6, A0A0E0ENM2, A0A0E0ET10, A0A0E0F1T1, A0A0E0F1T8, A0A0E0F6H1, A0A0E0F9P8, A0A0E0F9Q0
Mixed, incl. Oxaloacetate transport, and Peptide N-acetyl-beta-D-glucosaminyl asparaginase amidase A: A0A0E0BYV5, A0A0E0E8K6, A0A0E0ET10, A0A0E0F1T1, A0A0E0F6H1, A0A0E0F9P8
Mixed, incl. TraB/PryY-like, and Alpha-ketoglutarate transport: A0A0E0DLB3, A0A0E0DN91, A0A0E0ENM2, A0A0E0F1T8, A0A0E0F9Q0
Mostly uncharacterized, incl. Late embryogenesis abundant protein, and Proteolipid membrane potential modulator: A0A0E0BY27, A0A0E0C057, A0A0E0C1J4, A0A0E0C1U0, A0A0E0CD09, A0A0E0CDZ9, A0A0E0CUW1, A0A0E0CVR5, A0A0E0CZU0, A0A0E0D169, A0A0E0D526, A0A0E0D6S5, A0A0E0DCT9, A0A0E0DI56, A0A0E0DLB8, A0A0E0DLN5, A0A0E0DUC9, A0A0E0DUX9, A0A0E0E1E0, A0A0E0EJG9, A0A0E0ELN4
Mixed, incl. Late embryogenesis abundant protein, and Response to symbiotic bacterium: A0A0E0C1U0, A0A0E0CD09, A0A0E0CUW1, A0A0E0CVR5, A0A0E0CZU0, A0A0E0D6S5, A0A0E0DI56, A0A0E0DUC9, A0A0E0DUX9, A0A0E0E1E0, A0A0E0ELN4
Mixed, incl. Late embryogenesis abundant protein, and X-domain of DnaJ-containing: A0A0E0CZU0, A0A0E0D6S5, A0A0E0DI56, A0A0E0DUC9, A0A0E0DUX9, A0A0E0ELN4
Mixed, incl. Proteolipid membrane potential modulator, and Basic helix-loop-helix leucine zipper transcription factor: A0A0E0CDZ9, A0A0E0D169, A0A0E0DCT9, A0A0E0DLB8, A0A0E0DLN5, A0A0E0EJG9
Mixed, incl. mRNA 3-UTR binding, and Paraneoplastic encephalomyelitis antigen: A0A0E0C089, A0A0E0CB13, A0A0E0CCS2, A0A0E0CN78, A0A0E0CQK8, A0A0E0CRP5, A0A0E0CXY5, A0A0E0CZ24, A0A0E0D7G9, A0A0E0D9Q1, A0A0E0DAR0, A0A0E0DEL2, A0A0E0DHN4, A0A0E0DI40, A0A0E0DNG6, A0A0E0DP73, A0A0E0DQS8, A0A0E0DX16, A0A0E0E5J0, A0A0E0EBA5, A0A0E0EFN4, A0A0E0F6A6
Mixed, incl. mRNA 3-UTR binding, and Chloroplast mRNA modification: A0A0E0CB13, A0A0E0CQK8, A0A0E0CRP5, A0A0E0CXY5, A0A0E0CZ24, A0A0E0D7G9, A0A0E0D9Q1, A0A0E0DAR0, A0A0E0DHN4, A0A0E0DNG6, A0A0E0DQS8, A0A0E0DX16
mRNA 3-UTR binding, and Nervous system development: A0A0E0CXY5, A0A0E0D9Q1, A0A0E0DAR0, A0A0E0DNG6, A0A0E0DX16
Mixed, incl. Paraneoplastic encephalomyelitis antigen, and Regulation of alternative mRNA splicing, via spliceosome: A0A0E0C089, A0A0E0CCS2, A0A0E0CN78, A0A0E0DEL2, A0A0E0F6A6
Mixed, incl. TMEM14 family, and Domain of unknown function DUF4149: A0A0E0C004, A0A0E0D3A4, A0A0E0DEF8, A0A0E0DF69, A0A0E0DHI8, A0A0E0DJA8, A0A0E0DV87, A0A0E0E155, A0A0E0ETF0, A0A0E0EXV2, A0A0E0EZ31, A0A0E0FAD6, A0A0E0FD59
TMEM14 family, and Domain of unknown function DUF4149: A0A0E0C004, A0A0E0DF69, A0A0E0DHI8, A0A0E0DJA8, A0A0E0E155, A0A0E0EZ31, A0A0E0FD59
Mixed, incl. Glycosyl transferase, family 31, and Beta-glucuronosyltransferase GlcAT14A/B/C: A0A0E0BW97, A0A0E0BYQ7, A0A0E0C168, A0A0E0C6W4, A0A0E0C8B3, A0A0E0CAK2, A0A0E0CB15, A0A0E0CD32, A0A0E0CDY5, A0A0E0CIT6, A0A0E0CL46, A0A0E0CME4, A0A0E0CPT9, A0A0E0CSB2, A0A0E0CSB9, A0A0E0CSC0, A0A0E0CUF5, A0A0E0CUF9, A0A0E0CV59, A0A0E0CVD4, A0A0E0CYL0, A0A0E0CYL3, A0A0E0CYR2, A0A0E0D0Z7, A0A0E0D4S7, A0A0E0D4T8, A0A0E0D5A8, A0A0E0D7Q7, A0A0E0D8G3, A0A0E0D8G5, A0A0E0DCI0, A0A0E0DFW3, A0A0E0DHJ7, A0A0E0DKS0, A0A0E0DM57, A0A0E0DTU3, A0A0E0DXV1, A0A0E0DY88, A0A0E0DZE0, A0A0E0E3M2, A0A0E0E8E5, A0A0E0EH57, A0A0E0EHC0, A0A0E0EHH6, A0A0E0EHP0, A0A0E0EHR9, A0A0E0EL81, A0A0E0EQK5, A0A0E0ESH7, A0A0E0ESH8, A0A0E0EZW8, A0A0E0F6U3, A0A0E0F9Y2, A0A0E0FEE5
Glycosyl transferase, family 31, and Beta-glucuronosyltransferase GlcAT14A/B/C: A0A0E0BW97, A0A0E0BYQ7, A0A0E0C168, A0A0E0CAK2, A0A0E0CB15, A0A0E0CDY5, A0A0E0CL46, A0A0E0CME4, A0A0E0CSB2, A0A0E0CSB9, A0A0E0CSC0, A0A0E0CUF5, A0A0E0CUF9, A0A0E0CVD4, A0A0E0CYL3, A0A0E0CYR2, A0A0E0D0Z7, A0A0E0D4S7, A0A0E0D4T8, A0A0E0D5A8, A0A0E0D8G3, A0A0E0D8G5, A0A0E0DCI0, A0A0E0DFW3, A0A0E0DKS0, A0A0E0DM57, A0A0E0DTU3, A0A0E0DXV1, A0A0E0DZE0, A0A0E0E3M2, A0A0E0E8E5, A0A0E0EH57, A0A0E0EHC0, A0A0E0EHH6, A0A0E0EHR9, A0A0E0EL81, A0A0E0ESH8, A0A0E0EZW8, A0A0E0F6U3, A0A0E0F9Y2, A0A0E0FEE5
ANK repeat: A0A0E0C7Q0, A0A0E0CDM0, A0A0E0CSE6, A0A0E0CUQ4, A0A0E0CYQ5, A0A0E0DFJ3, A0A0E0DM00, A0A0E0ECF2, A0A0E0EFJ8, A0A0E0F0Z8, A0A0E0F5B8
